A KEGG organism pathway
Organism: Passer montanus (Eurasian tree sparrow) (Eukaryotes > Animals > Birds > Passeriformes)
The steps and any description are KEGG's general ones. This genome's genes are matched to them by orthology.

## Interactions and regulation (reference wiring, genes placed by orthology)
* GNRH1/120509716 [GNRH] activates 120509076 [GNRHR]/120509114 [GNRHR].
* 120509076 [GNRHR]/120509114 [GNRHR] activates GNAS and GNA11/120511925 [GNAQ].
* GNAS activates ADCY1 group (ADCY1, ADCY2, ADCY3, ADCY5, ADCY6, ADCY7, ADCY8, ADCY9).
* ADCY1 group is linked to PRKACB via 3',5'-Cyclic AMP.
* PRKACB activates ATF4 by phosphorylation.
* GNA11/120511925 [GNAQ] activates PLCB2 group (PLCB2, PLCB1, PLCB4, 120505243 [PLCB]).
* PLCB2 group is linked to ITPR1/ITPR2/ITPR3 via D-myo-Inositol 1,4,5-trisphosphate.
* PLCB2 group is linked to PRKCA via Diacylglycerol.
* ITPR1/ITPR2/ITPR3 is linked to CALM2 group (CALM2, CALM1, CALML4, 120504464 [CALM]) via Calcium cation.
* CALM2 group activates CAMK2A group (CAMK2A, CAMK2D, CAMK2B, CAMK2G).

## Genes
* GNRH1 (120497178): progonadoliberin-1 isoform X1 [K05252]
* 120509716: progonadoliberin-2 [K05252]
* 120509076: gonadotropin-releasing hormone II receptor-like [K04280]
* 120509114: gonadotropin-releasing hormone II receptor-like isoform X1 [K04280]
* GNAS (120506987): guanine nucleotide-binding protein G(s) subunit alpha isoform X1 [K04632]
* ADCY1 (120503563): adenylate cyclase type 1 [K08041; EC 4.6.1.1]
* ADCY2 (120504898): adenylate cyclase type 2 [K08042; EC 4.6.1.1]
* ADCY3 (120504513): adenylate cyclase type 3 [K08043; EC 4.6.1.1]
* ADCY5 (120497513): adenylate cyclase type 5 [K08045; EC 4.6.1.1]
* ADCY6 (120499475): adenylate cyclase type 6 [K08046; EC 4.6.1.1]
* ADCY7 (120507978): adenylate cyclase type 7 [K08047; EC 4.6.1.1]
* ADCY8 (120505202): adenylate cyclase type 8 isoform X1 [K08048; EC 4.6.1.1]
* ADCY9 (120513041): adenylate cyclase type 9 isoform X1 [K08049; EC 4.6.1.1]
* PRKACB (120510816): cAMP-dependent protein kinase catalytic subunit beta isoform X1 [K04345; EC 2.7.11.11]
* ATF4 (120510126): cyclic AMP-dependent transcription factor ATF-4 [K04374]
* 120511925: guanine nucleotide-binding protein G(q) subunit alpha [K04634]
* GNA11 (120498075): guanine nucleotide-binding protein subunit alpha-11 [K04635]
* PLCB2 (120500956): 1-phosphatidylinositol 4,5-bisphosphate phosphodiesterase beta-2 isoform X1 [K05858; EC 3.1.4.11]
* 120505243: 1-phosphatidylinositol 4,5-bisphosphate phosphodiesterase beta-3-like [K05858; EC 3.1.4.11]
* PLCB1 (120505902): 1-phosphatidylinositol 4,5-bisphosphate phosphodiesterase beta-1 isoform X1 [K05858; EC 3.1.4.11]
* PLCB4 (120505967): 1-phosphatidylinositol 4,5-bisphosphate phosphodiesterase beta-4 isoform X1 [K05858; EC 3.1.4.11]
* ITPR1 (120513991): inositol 1,4,5-trisphosphate receptor type 1 isoform X1 [K04958]
* ITPR2 (120501588): inositol 1,4,5-trisphosphate receptor type 2 isoform X1 [K04959]
* ITPR3 (120495874): inositol 1,4,5-trisphosphate receptor type 3 [K04960]
* CALM2 (120496995): calmodulin-2 [K02183]
* CALM1 (120503860): calmodulin-1 [K02183]
* 120504464: calmodulin, striated muscle [K02183]
* CALML4 (120509003): calmodulin-like protein 4 isoform X1 [K02183]
* CAMK2A (120498441): calcium/calmodulin-dependent protein kinase type II subunit alpha isoform X1 [K04515; EC 2.7.11.17]
* CAMK2D (120502800): calcium/calmodulin-dependent protein kinase type II subunit delta isoform X1 [K04515; EC 2.7.11.17]
* CAMK2B (120505381): calcium/calmodulin-dependent protein kinase type II subunit beta isoform X1 [K04515; EC 2.7.11.17]
* CAMK2G (120510919): calcium/calmodulin-dependent protein kinase type II subunit gamma isoform X1 [K04515; EC 2.7.11.17]
* PRKCA (120505424): protein kinase [K02677; EC 2.7.11.13]

Name of this pathway: GnRH signaling pathway - Passer montanus (Eurasian tree sparrow)
KEGG pathway pmoa04912
Class: Organismal Systems > Endocrine system

Gonadotropin-releasing hormone (GnRH) secretion from the hypothalamus acts upon its receptor in the anterior pituitary to regulate the production and release of the gonadotropins, LH and FSH. The GnRHR is coupled to Gq/11 proteins to activate phospholipase C which transmits its signal to diacylglycerol (DAG) and inositol 1,4,5-trisphosphate (IP3). DAG activates the intracellular protein kinase C (PKC) pathway and IP3 stimulates release of intracellular calcium. In addition to the classical Gq/11, coupling of Gs is occasionally observed in a cell-specific fashion. Signaling downstream of protein kinase C (PKC) leads to transactivation of the epidermal growth factor (EGF) receptor and activation of mitogen-activated protein kinases (MAPKs), including extracellular-signal-regulated kinase (ERK), Jun N-terminal kinase (JNK) and p38 MAPK. Active MAPKs translocate to the nucleus, resulting in activation of transcription factors and rapid induction of early genes.
